Oxidative phosphorylation in Saccharothrix espanaensis DSM 44229

Class: Energy metabolism. Proteins placed by automatic annotation (unreviewed entries).

Member: cytochrome-c oxidase (EC 7.1.1.9). Genes: ctaD1-1 (BN6_11470, K0JWA8), ctaD1-2 (BN6_31390, K0K0M1), BN6_53230 (K0K4U5)
  4 Fe(II)-[cytochrome c] + O2 + 8 H(+)(in) = 4 Fe(III)-[cytochrome c] + 2 H2O + 4 H(+)(out) [RHEA:11436]
